Vesicle trafficking > post-Golgi trafficking > vesicle tethering > RAB-GTPase activities > G-class RAB GTPase
Schrenkiella parvula, MapMan bin assignment (PLAZA 5.0)

Identifier: 22.3.4.1.7
Parent bin: Vesicle trafficking > post-Golgi trafficking > vesicle tethering > RAB-GTPase activities

Genes assigned to this bin (7):
Sp1g20250, Sp1g38810, Sp6g07900, Sp3g14450, Sp1g36180, Sp3g16910, Sp4g00980
